Psychrobacter_glaciei_A18_bc62_testmultiplegenomes (TheMEMOLab/SalmonMicrobialGenomeAtlas_SMGA): Pantothenate and CoA biosynthesis
Organism: Psychrobacter glaciei
12 reactions and 9 genes.
The model file names no subsystems; reactions are grouped by the subsystem or pathway that their identifiers have in BiGG, VMH, KEGG or MetaCyc, so a group may be only a fragment of its pathway.

1. ATP pantothenate 4 phosphotransferase (R_rxn02128), EC 2.7.1.33, 2.7.1.34
   ATP + Pantetheine => H+ + ADP + Pantetheine 4'-phosphate  (cytosol)
   Genes: Psychrobacter_glaciei_A18_bc62__testmultiplegenomes.RAST.CDS.2267

2. ATP pantetheine 4 phosphate adenylyltransferase (R_rxn02175), EC 2.7.7.3
   ATP + Pantetheine 4'-phosphate => Diphosphate + Dephospho-CoA  (cytosol)
   Genes: Psychrobacter_glaciei_A18_bc62__testmultiplegenomes.RAST.CDS.2246

3. ATP dephospho CoA 3 phosphotransferase (R_rxn00100), EC 2.7.1.24
   ATP + Dephospho-CoA => H+ + ADP + Coenzyme A  (cytosol)
   Genes: Psychrobacter_glaciei_A18_bc62__testmultiplegenomes.RAST.CDS.2646

4. Acyl carrier protein 4 pantetheine phosphohydrolase (R_rxn06022), EC 3.1.4.14
   2 H+ + Pantetheine 4'-phosphate + Apoprotein => H2O + ACP  (cytosol)
   Genes: unknown gene

5. 2 3 Dihydroxy 3 methylbutanoate NADP plus oxidoreductase isomerizing (R_rxn02186), EC 1.1.1.86
   H+ + Nicotinamide adenine dinucleotide phosphate - reduced + alac_S <=> Nicotinamide adenine dinucleotide phosphate + (R)-2,3-Dihydroxy-3-methylbutanoate  (cytosol)
   Genes: Psychrobacter_glaciei_A18_bc62__testmultiplegenomes.RAST.CDS.1997 or Psychrobacter_glaciei_A18_bc62__testmultiplegenomes.RAST.CDS.1996

6. 2 3 Dihydroxy 3 methylbutanoate hydro lyase (R_rxn00898), EC 4.2.1.9
   (R)-2,3-Dihydroxy-3-methylbutanoate => H2O + 3-Methyl-2-oxobutanoate  (cytosol)
   Genes: Psychrobacter_glaciei_A18_bc62__testmultiplegenomes.RAST.CDS.911 or Psychrobacter_glaciei_A18_bc62__testmultiplegenomes.RAST.CDS.912

7. 5 10 Methylenetetrahydrofolate 3 methyl 2 oxobutanoate hydroxymethyltransferase (R_rxn00912), EC 2.1.2.11
   H2O + 5,10-Methylenetetrahydrofolate + 3-Methyl-2-oxobutanoate <=> 5,6,7,8-Tetrahydrofolate + 2-Dehydropantoate  (cytosol)
   Genes: Psychrobacter_glaciei_A18_bc62__testmultiplegenomes.RAST.CDS.2556

8. ATP pantothenate 4 phosphotransferase (R_rxn03047), EC 2.7.1.33
   ATP + N-[(R)-pantothenoyl]-L-cysteinate => H+ + ADP + N-((R)-4-Phosphopantothenoyl)-L-cysteine  (cytosol)
   Genes: Psychrobacter_glaciei_A18_bc62__testmultiplegenomes.RAST.CDS.2267

9. N R 4 Phosphopantothenoyl L cysteine carboxy lyase (R_rxn02341), EC 4.1.1.36
   H+ + N-((R)-4-Phosphopantothenoyl)-L-cysteine => CO2 + Pantetheine 4'-phosphate  (cytosol)
   Genes: Psychrobacter_glaciei_A18_bc62__testmultiplegenomes.RAST.CDS.153

10. ATP pantothenate 4 phosphotransferase (R_rxn12510), EC 2.7.1.33
   ATP + pnto_R => H+ + ADP + D-4'-Phosphopantothenate  (cytosol)
   Genes: Psychrobacter_glaciei_A18_bc62__testmultiplegenomes.RAST.CDS.2267

11. 4 Phosphopantothenate L cysteine ligase (R_rxn09177), EC 6.3.2.5
   CTP + L-Cysteine + D-4'-Phosphopantothenate => 2 H+ + Diphosphate + CMP + N-((R)-4-Phosphopantothenoyl)-L-cysteine  (cytosol)
   Genes: Psychrobacter_glaciei_A18_bc62__testmultiplegenomes.RAST.CDS.153

12. 4 Phosphopantothenate L cysteine ligase (R_rxn12512), EC 6.3.2.5, 6.3.2.51
   ATP + L-Cysteine + D-4'-Phosphopantothenate => 2 H+ + Diphosphate + AMP + N-((R)-4-Phosphopantothenoyl)-L-cysteine  (cytosol)
   Genes: Psychrobacter_glaciei_A18_bc62__testmultiplegenomes.RAST.CDS.153